# Tyrosine metabolism - Nitrosospira multiformis
KEGG pathway nmu00350
Organism: Nitrosospira multiformis (Prokaryotes > Bacteria > Betaproteobacteria > Nitrosospira)
Projected from a reference pathway through KEGG orthologs, so not all of it need apply to this organism.
Class: Metabolism > Amino acid metabolism

Reactions
- L-Tyrosine <=> 3-(4-Hydroxyphenyl)pyruvate. L-Tyrosine + 2-Oxoglutarate <=> 3-(4-Hydroxyphenyl)pyruvate + L-Glutamate (R00734, EC 2.6.1.1, 2.6.1.9). Catalysed by aspartate aminotransferase: Nmul_A1360; histidinol-phosphate aminotransferase: Nmul_A0818, Nmul_A2193.
- L-Tyrosine => 3,4-Dihydroxy-L-phenylalanine. L-Tyrosine + Oxygen <=> 3,4-Dihydroxy-L-phenylalanine + H2O (R00731, EC 1.14.18.1). Catalysed by tyrosinase: Nmul_A0527, Nmul_A0920, Nmul_A2156.
- 5,6-Dihydroxyindole => Indole-5,6-quinone. 2 5,6-Dihydroxyindole + Oxygen <=> 2 Indole-5,6-quinone + 2 H2O (R04884, EC 1.14.18.1). Catalysed by tyrosinase: Nmul_A0527, Nmul_A0920, Nmul_A2156.
- 4-Hydroxyphenylacetaldehyde => 4-Hydroxyphenylethanol. 4-Hydroxyphenylethanol + NAD+ <=> 4-Hydroxyphenylacetaldehyde + NADH + H+ (R04304, EC 1.1.1.90). Catalysed by aryl-alcohol dehydrogenase: Nmul_A1473.
- L-Tyrosine => Dopaquinone. 3,4-Dihydroxy-L-phenylalanine + L-Tyrosine + Oxygen <=> Dopaquinone + 3,4-Dihydroxy-L-phenylalanine + H2O (R02078, EC 1.14.18.1). Catalysed by tyrosinase: Nmul_A0527, Nmul_A0920, Nmul_A2156.
- Succinate semialdehyde => Succinate. Succinate semialdehyde + NAD+ + H2O <=> Succinate + NADH + H+ (R00713, EC 1.2.1.16). Catalysed by succinate-semialdehyde dehydrogenase / glutarate-semialdehyde dehydrogenase: Nmul_A2448.
- Succinate semialdehyde => Succinate. Succinate semialdehyde + NADP+ + H2O <=> Succinate + NADPH + H+ (R00714, EC 1.2.1.16, 1.2.1.79). Catalysed by succinate-semialdehyde dehydrogenase / glutarate-semialdehyde dehydrogenase: Nmul_A2448.
- 3,4-Dihydroxyphenylethyleneglycol <=> 3,4-Dihydroxymandelaldehyde. 3,4-Dihydroxyphenylethyleneglycol + NAD+ <=> 3,4-Dihydroxymandelaldehyde + NADH + H+ (R04880, EC 1.1.1.1). Catalysed by S-(hydroxymethyl)glutathione dehydrogenase / alcohol dehydrogenase: Nmul_A2272; alcohol dehydrogenase, propanol-preferring: Nmul_A1937.
